YWHAH
Organism: Homo sapiens
Evidence: text mining, prediction, high-throughput screens or automatic expansion of pathway diagrams; not curated as such by hand
Identifier: Q04917
Protein name: 14-3-3 protein eta

Text-mined or predicted regulation:
- RPS6KA3 (Ribosomal protein S6 kinase alpha-3) acts on YWHAH [NetworKIN; PMID 17570479]
- JUN (Transcription factor Jun) induces transcription of YWHAH [ExTRI; PMID 18572021]
- Transcription factors without a cited paper, each regulates transcription of YWHAH: CEBPA, CTCF, EGR1, MITF, TFAP2C [PAZAR, DoRothEA confidence D]; HMGN3 [ReMap, DoRothEA confidence D]; MYC [RegNetwork, TRED, DoRothEA confidence D]
- Phosphorylation at Ser25 by PRKCZ [PhosphoNetworks]
- Phosphorylation at Ser58 by PRKCA [KEA; PMID 17570479]; RPS6KA3 [KEA; PMID 17570479]
- Phosphorylation at Ser59 by PRKACA [PhosphoNetworks]
- Phosphorylation at Ser64 by PRKACA [PhosphoNetworks]
- Phosphorylation at Tyr117 by YES1 [PhosphoNetworks]
- Phosphorylation at Thr168 by DYRK4 [PhosphoNetworks]; RIOK1 [PhosphoNetworks]
- Phosphorylation at Thr220 by TBK1 [PhosphoNetworks]